Organism: Kitasatospora viridis. Proteins placed by automatic annotation (unreviewed entries).

Sub-pathway: UDP from UMP (UMPK route)
Step 1 of 1: UMP kinase (EC 2.7.4.22). Genes: pyrH (FHX73_111509, A0A561UEC5)
  UMP + ATP = UDP + ADP [RHEA:24400]

Sub-pathway: CTP from UDP
Step 2 of 2: CTP synthase (glutamine hydrolyzing) (EC 6.3.4.2). Genes: FHX73_112363 (A0A561UGR5)
  UTP + L-glutamine + ATP + H2O = CTP + L-glutamate + ADP + phosphate + 2 H(+) [RHEA:26426]
Step 2 of 2: CTP synthase (glutamine hydrolyzing) (EC 6.3.4.2). Genes: pyrG (FHX73_11966, A0A561UCW1)
  UTP + L-glutamine + ATP + H2O = CTP + L-glutamate + ADP + phosphate + 2 H(+) [RHEA:26426]
  UTP + NH4(+) + ATP = CTP + ADP + phosphate + 2 H(+) [RHEA:16597]
  L-glutamine + H2O = L-glutamate + NH4(+) [RHEA:15889]

Pathway: CTP biosynthesis via de novo pathway (pyrimidine metabolism) in Kitasatospora viridis.
